Glyoxylate cycle in Acinetobacter pittii PHEA-2

Class: Carbohydrate metabolism. Proteins placed by automatic annotation (unreviewed entries).

Sub-pathway: (S)-malate from isocitrate
Step 2 of 2: malate synthase (EC 2.3.3.9). Genes: glcB (BDGL_000970, F0KMV4)
  glyoxylate + acetyl-CoA + H2O = (S)-malate + CoA + H(+) [RHEA:18181]
